Organism: Melghirimyces algeriensis. Proteins placed by automatic annotation (unreviewed entries).

Member: pyridoxal 5'-phosphate synthase (glutamine hydrolyzing) (EC 4.3.3.6). Genes: pdxS (SAMN06264849_11629, A0A521FBW5)
  aldehydo-D-ribose 5-phosphate + D-glyceraldehyde 3-phosphate + L-glutamine = pyridoxal 5'-phosphate + L-glutamate + phosphate + 3 H2O + H(+) [RHEA:31507]
Member: pyridoxal 5'-phosphate synthase (glutamine hydrolyzing) (EC 4.3.3.6); glutaminase (EC 3.5.1.2). Genes: pdxT (SAMN06264849_11628, A0A521FBT8)
  aldehydo-D-ribose 5-phosphate + D-glyceraldehyde 3-phosphate + L-glutamine = pyridoxal 5'-phosphate + L-glutamate + phosphate + 3 H2O + H(+) [RHEA:31507]
  L-glutamine + H2O = L-glutamate + NH4(+) [RHEA:15889]

Pathway: pyridoxal 5'-phosphate biosynthesis (cofactor biosynthesis) in Melghirimyces algeriensis.
